Organism: Mus musculus
Source: Rat Genome Database disease ontology annotations
Evidence codes: ISO sequence orthology

Genes annotated directly (1):
- Gjb2 (gap junction protein, beta 2): ISO from CTD; ISO from OMIM; ISO from ClinVar PMID:10049954; 1 more

Disease: HID Syndrome
Identifier: DOID:9008762
Synonyms: Hystrix-Like Ichthyosis with Deafness
Parent terms: is a sensorineural hearing loss; is a ichthyosis; is a syndrome
